L-proline degradation into L-glutamate in Nocardiopsis composta

Class: Amino-acid degradation. Proteins placed by automatic annotation (unreviewed entries).

Sub-pathway: L-glutamate from L-proline
Step 1 of 2: proline dehydrogenase (EC 1.5.5.2). Genes: HDA36_003224 (A0A7W8QNQ7), HDA36_004587 (A0A7W8QQ12)
  L-proline + a quinone = (S)-1-pyrroline-5-carboxylate + a quinol + H(+) [RHEA:23784]
Step 2 of 2: L-glutamate gamma-semialdehyde dehydrogenase (EC 1.2.1.88). Genes: HDA36_002913 (A0A7W8QM68), HDA36_004586 (A0A7W8VFK6)
  L-glutamate 5-semialdehyde + NAD(+) + H2O = L-glutamate + NADH + 2 H(+) [RHEA:30235]
